# Secondary metabolism > phenolics > flavonoid biosynthesis > polyketide/acetate pathway > 3-ketoacyl-CoA thiolase (KAT)

Organism: Phyllostachys edulis
Source: MapMan bin assignment (PLAZA 5.0)

Genes assigned to this bin (6):
- PH02Gene10951
- PH02Gene42107
- PH02Gene18274
- PH02Gene09075
- PH02Gene44807
- PH02Gene05899

Identifier: 9.2.2.1.3
Parent bin: Secondary metabolism > phenolics > flavonoid biosynthesis > polyketide/acetate pathway
